Organism: Mus musculus (translated from human by orthology)
Modification: phosphorylation

Substrates and sites (the sources may list a subunit or partner of the modifying enzyme):
Tcap: Ser157 [HPRD, KEA, PhosphoSite, SIGNOR, phosphoELM; PMID 9804419]

Enzyme: Ttn
Protein name: Titin